Glycerophospholipid metabolism in Roseovarius nubinhibens ISM

Class: Membrane lipid metabolism. Proteins placed by automatic annotation (unreviewed entries).

Member: glycerol-3-phosphate dehydrogenase [NAD(P)(+)] (EC 1.1.1.94); glycerol-3-phosphate dehydrogenase (NAD(+)) (EC 1.1.1.8). Genes: gpsA (ISM_04745, A3SJP1)
  sn-glycerol 3-phosphate + NAD(+) = dihydroxyacetone phosphate + NADH + H(+) [RHEA:11092]
  sn-glycerol 3-phosphate + NADP(+) = dihydroxyacetone phosphate + NADPH + H(+) [RHEA:11096]
